Myo-inositol degradation into D-glucuronate in Neopipo cinnamomea

Class: Polyol metabolism. Proteins placed by automatic annotation (unreviewed entries).

Sub-pathway: D-glucuronate from myo-inositol
Step 1 of 1: inositol oxygenase (EC 1.13.99.1). Genes: Miox (NEOCIN_R06822, A0A7K4RA88)
  myo-inositol + O2 = D-glucuronate + H2O + H(+) [RHEA:23696]
